Organism: Hordeum vulgare
Source: MapMan bin assignment (PLAZA 5.0)

Adapter protein (5):
Horvu_MOREX_5H01G462000, Horvu_MOREX_5H01G461200, Horvu_MOREX_6H01G187600, Horvu_MOREX_Un01G068800, Horvu_MOREX_1H01G264700

MapMan bin: Vesicle trafficking > endocytic trafficking > clathrin-independent machinery
Identifier: 22.4.5
Parent bin: Vesicle trafficking > endocytic trafficking
Child terms with annotated genes: Vesicle trafficking > endocytic trafficking > clathrin-independent machinery > adapter protein (Flotillin) (5)
